Pathway: Glyoxylate and dicarboxylate metabolism - Maribellus comscasis
KEGG pathway mcos00630
Organism: Maribellus comscasis (Prokaryotes > Bacteria > Bacteroidota > Maribellus)
The steps and any description are KEGG's general ones. This genome's genes are matched to them by orthology.
Class: Metabolism > Carbohydrate metabolism

## Glyoxylate cycle (module M00012, partly present)
1) Acetyl-CoA + Oxaloacetate <=> Citrate. Citrate + CoA <=> Acetyl-CoA + H2O + Oxaloacetate (R00351, EC 2.3.3.1). Catalysed by citrate synthase: GM418_03790, GM418_05890.
2) Citrate <=> cis-Aconitate. Citrate <=> cis-Aconitate + H2O (R01325, EC 4.2.1.3). Catalysed by aconitate hydratase: GM418_03775, GM418_04505.
3) cis-Aconitate <=> Isocitrate. Isocitrate <=> cis-Aconitate + H2O (R01900, EC 4.2.1.3). Catalysed by aconitate hydratase: GM418_03775, GM418_04505.
4) Isocitrate => Glyoxylate. Reaction R00479. No gene is listed for this step.
5) Acetyl-CoA + Glyoxylate => (S)-Malate. Reaction R00472 or R00473 then R10612. No gene is listed for this step.
6) (S)-Malate <=> Oxaloacetate. (S)-Malate + NAD+ <=> Oxaloacetate + NADH + H+ (R00342, EC 1.1.1.37). Catalysed by malate dehydrogenase: mdh (GM418_09295).

## Propanoyl-CoA metabolism, propanoyl-CoA => succinyl-CoA (module M00741, partly present)
1) Propanoyl-CoA => (S)-Methylmalonyl-CoA. ATP + Propanoyl-CoA + HCO3- <=> ADP + Orthophosphate + (S)-Methylmalonyl-CoA (R01859, EC 6.4.1.3). Catalysed by propionyl-CoA carboxylase beta subunit: GM418_31340.
2) (S)-Methylmalonyl-CoA => (R)-Methylmalonyl-CoA. (R)-Methylmalonyl-CoA <=> (S)-Methylmalonyl-CoA (R02765, EC 5.1.99.1). Catalysed by methylmalonyl-CoA/ethylmalonyl-CoA epimerase: mce (GM418_28145).
3) (R)-Methylmalonyl-CoA <=> Succinyl-CoA (R00833, EC 5.4.99.2). Catalysed by methylmalonyl-CoA mutase: GM418_13235, scpA (GM418_13245).

## Further reactions
  (2S)-Ethylmalonyl-CoA <=> (2R)-Ethylmalonyl-CoA (R09979, EC 5.1.99.1). Catalysed by methylmalonyl-CoA/ethylmalonyl-CoA epimerase: mce.
  2-Phosphoglycolate => Glycolate. 2-Phosphoglycolate + H2O <=> Glycolate + Orthophosphate (R01334, EC 3.1.3.18). Catalysed by phosphoglycolate phosphatase: GM418_13145.
  Glycine => L-Serine. 5,10-Methylenetetrahydrofolate + Glycine + H2O <=> Tetrahydrofolate + L-Serine (R00945, EC 2.1.2.1). Catalysed by glycine hydroxymethyltransferase: GM418_24515.
  Hydroxypyruvate => D-Glycerate. D-Glycerate + NAD+ <=> Hydroxypyruvate + NADH + H+ (R01388, EC 1.1.1.26, 1.1.1.29). Catalysed by glyoxylate reductase: GM418_30515; glycerate dehydrogenase: GM418_08455.
  Glycine => Ammonia. Glycine + Tetrahydrofolate + NAD+ <=> 5,10-Methylenetetrahydrofolate + Ammonia + CO2 + NADH + H+ (R01221, EC 1.4.1.27). Catalysed by glycine cleavage system P protein (glycine dehydrogenase): gcvP (GM418_16095); dihydrolipoyl dehydrogenase: lpdA (GM418_04525), lpdA (GM418_16285); glycine cleavage system T protein (aminomethyltransferase): gcvT (GM418_04065); glycine cleavage system H protein: gcvH (GM418_10225).
  2-Oxoglutarate + Glyoxylate => 2-Hydroxy-3-oxoadipate. 2-Hydroxy-3-oxoadipate + CO2 <=> 2-Oxoglutarate + Glyoxylate (R00474, EC 2.2.1.5). Catalysed by multifunctional 2-oxoglutarate metabolism enzyme: GM418_00370.
  Glycolate <=> Glyoxylate. Glycolate + NAD+ <=> Glyoxylate + NADH + H+ (R00717, EC 1.1.1.26, 1.1.1.29). Catalysed by glyoxylate reductase: GM418_30515; glycerate dehydrogenase: GM418_08455.
  L-Glutamate => L-Glutamine. ATP + L-Glutamate + Ammonia <=> ADP + Orthophosphate + L-Glutamine (R00253, EC 6.3.1.2). Catalysed by glutamine synthetase: GM418_15245, GM418_16635, GM418_16655, GM418_16660.
  Hydroxypyruvate <=> 2-Hydroxy-3-oxopropanoate (R01394, EC 5.3.1.22). Catalysed by hydroxypyruvate isomerase: GM418_08740.
  D-Glycerate <=> 2-Hydroxy-3-oxopropanoate. D-Glycerate + NAD+ <=> 2-Hydroxy-3-oxopropanoate + NADH + H+ (R01745, EC 1.1.1.60). Catalysed by 2-hydroxy-3-oxopropionate reductase: GM418_18750.
  D-Glycerate <=> 2-Hydroxy-3-oxopropanoate. D-Glycerate + NADP+ <=> 2-Hydroxy-3-oxopropanoate + NADPH + H+ (R01747, EC 1.1.1.60). Catalysed by 2-hydroxy-3-oxopropionate reductase: GM418_18750.
  D-Glycerate => 2-Phospho-D-glycerate. D-Glycerate + ATP <=> 2-Phospho-D-glycerate + ADP (R08572, EC 2.7.1.165). Catalysed by glycerate 2-kinase: GM418_01155.
  Acetate => Acetyl-CoA. ATP + Acetate + CoA <=> AMP + Diphosphate + Acetyl-CoA (R00235, EC 6.2.1.1). Catalysed by acetyl-CoA synthetase: GM418_24625, acs (GM418_02700).
  4-Hydroxy-2-oxoglutarate <=> Pyruvate + Glyoxylate (R00470, EC 4.1.3.42). Catalysed by 2-dehydro-3-deoxyphosphogluconate aldolase / (4S)-4-hydroxy-2-oxoglutarate aldolase: eda (GM418_30530), GM418_31135.
  N-Formylderivatives => Formate. 10-Formyltetrahydrofolate + H2O <=> Formate + Tetrahydrofolate (R00944, EC 3.5.1.10). Catalysed by formyltetrahydrofolate deformylase: purU (GM418_24010).

## Modules complete in this genome
  Glycine cleavage system (M00621)
